Pathway: ABC transporters - Campylobacter vulpis
KEGG pathway cvu02010
Organism: Campylobacter vulpis (Prokaryotes > Bacteria > Campylobacterota > Campylobacter)
The steps and any description are KEGG's general ones. This genome's genes are matched to them by orthology.
Only part of this genome's gene assignments is listed here.
Class: Environmental Information Processing > Membrane transport

## Interactions and regulation (reference wiring, genes placed by orthology)
* Key: -> activation, -| inhibition, => induced expression, =| repressed expression, --- binding, -+- dissociation, ..> indirect effect, -/- lost interaction, ... state change.
* Orthophosphate is linked to the complex of pstB + pstA + pstC + pstS (relation type not given)
* Tungstate is linked to the complex of tupC + tupB + CVULP_0194 [tupA] (relation type not given)
* Capsular polysaccharide is linked to the complex of kpsM + kpsT + kpsE (relation type not given)
* L-Aspartate/L-Glutamate/L-Glutamine is linked to the complex of CVULP_1172 [peb1B] + CVULP_1169 [peb1C] (relation type not given)
* Molybdate is linked to the complex of modC + modB + modA (relation type not given)
* Lipoprotein is linked to lolC (relation type not given)
* Lipopolysaccharide is linked to the complex of lptB + lptG + lptF (relation type not given)
* L-Valine/L-Leucine/L-Isoleucine is linked to the complex of livF + livG + livM + livH + livK/livJ (relation type not given)
* D-Methionine is linked to the complex of metN + metI + metQ1/metQ2/metQ3 (relation type not given)
* Phospholipid is linked to the complex of mlaF + mlaE + mlaC + mlaD (relation type not given)
* Zinc cation is linked to the complex of znuC + znuB + znuA (relation type not given)

## Genes
* livG (CVULP_1188): high-affinity branched-chain amino acid ABC transporter, ATP-binding protein [K01995]
* livF (CVULP_1187): high-affinity branched-chain amino acid ABC transporter, ATP-binding protein [K01996]
* livH (CVULP_1190): high-affinity branched-chain amino acid ABC transporter, permease protein [K01997]
* livM (CVULP_1189): high-affinity branched-chain amino acid ABC transporter, permease protein [K01998]
* livK (CVULP_1191): high-affinity branched-chain amino acid ABC transporter, periplasmic Leu/Ile/Val-binding protein [K01999]
* livJ (CVULP_1192): high-affinity branched-chain amino acid transporter, periplasmic Leu/Ile/Val-binding protein [K01999]
* modC (CVULP_0943): molybdate transport system ATP-binding protein [K02017; EC 7.3.2.5]
* modB (CVULP_0944): molybdate transport system permease protein [K02018]
* modA (CVULP_0946): molybdate transport system substrate-binding protein [K02020]
* pstB (CVULP_0921): phosphate transport system ATP-binding protein [K02036; EC 7.3.2.1]
* pstC (CVULP_0923): phosphate transport system permease protein [K02037]
* pstA (CVULP_0922): phosphate transport system permease protein [K02038]
* pstS (CVULP_0924): phosphate transport system substrate-binding protein [K02040]
* mlaF (CVULP_0273): phospholipid/cholesterol/gamma-HCH transport system ATP-binding protein [K02065]
* mlaE (CVULP_0272): phospholipid/cholesterol/gamma-HCH transport system permease protein [K02066]
* mlaD (CVULP_0274): phospholipid/cholesterol/gamma-HCH transport system substrate-binding protein [K02067]
* metN (CVULP_0393): D-methionine transport system ATP-binding protein [K02071]
* metI (CVULP_0392): D-methionine transport system permease protein [K02072]
* metQ1 (CVULP_0389): D-methionine transport system substrate-binding protein [K02073]
* metQ2 (CVULP_0390): D-methionine transport system substrate-binding protein [K02073]
* metQ3 (CVULP_0391): D-methionine transport system substrate-binding protein [K02073]
* macB (CVULP_1098): macrolide transport system ATP-binding/permease protein [K05685; EC 7.6.2.-]
* CVULP_0194: ABC transporter, periplasmic substrate-binding protein [K05772]
* tupB (CVULP_0363): tungstate transport system permease protein [K05773]
* tupC (CVULP_0362): tungstate transport system ATP-binding protein [K06857; EC 7.3.2.6]
* lptB (CVULP_0751): lipopolysaccharide export system ATP-binding protein [K06861; EC 7.5.2.5]
* lptF (CVULP_0873): lipopolysaccharide export system permease protein [K07091]
* mlaC (CVULP_0357): phospholipid transport system substrate-binding protein [K07323]
* kpsM (CVULP_1005): capsular polysaccharide transport system permease protein [K09688]
* kpsT (CVULP_1006): capsular polysaccharide transport system ATP-binding protein [K09689; EC 7.6.2.12]
* lolC (CVULP_1118): lipoprotein-releasing system permease protein [K09808]
* ftsX (CVULP_0445): cell division transport system permease protein [K09811]
* ftsE (CVULP_0444): cell division transport system ATP-binding protein [K09812]
* znuA (CVULP_1433): zinc transport system substrate-binding protein [K09815]
* znuB (CVULP_1431): zinc transport system permease protein [K09816]
* znuC (CVULP_1432): zinc transport system ATP-binding protein [K09817; EC 7.2.2.20]
* CVULP_1172: amino acid ABC transporter, permease protein [K10040]
* CVULP_1169: amino acid ABC transporter, ATP-binding protein [K10041; EC 7.4.2.1]
* kpsE (CVULP_1007): capsular polysaccharide transport system permease protein [K10107]
* msbA (CVULP_0463): ATP-binding cassette, subfamily B, bacterial MsbA [K11085; EC 7.5.2.6]
* lptG (CVULP_1132): lipopolysaccharide export system permease protein [K11720]
